# Vesicle trafficking > exocytic trafficking > Exocyst complex > component SEC10

Organism: Vanilla planifolia
Source: MapMan bin assignment (PLAZA 5.0)

Genes assigned to this bin (1):
- HPP92_003241

Identifier: 22.5.1.6
Parent bin: Vesicle trafficking > exocytic trafficking > Exocyst complex
